Pathway: Purine metabolism - Hyphococcus formosus
KEGG pathway hfo00230
Organism: Hyphococcus formosus (Prokaryotes > Bacteria > Alphaproteobacteria > Hyphococcus)
Genes are placed on KEGG's reference pathway by orthology. The organism may not use every step.
Only part of this genome's gene assignments is listed here.
Class: Metabolism > Nucleotide metabolism

## De novo purine biosynthesis, PRPP + glutamine => IMP (module M00048, complete in this genome)
1) 5-Phospho-alpha-D-ribose 1-diphosphate + L-Glutamine => 5-Phosphoribosylamine. 5-Phosphoribosylamine + Diphosphate + L-Glutamate <=> L-Glutamine + 5-Phospho-alpha-D-ribose 1-diphosphate + H2O (R01072, EC 2.4.2.14). Catalysed by amidophosphoribosyltransferase: purF (ABFZ83_07280).
2) 5-Phosphoribosylamine => 5'-Phosphoribosylglycinamide. ATP + 5-Phosphoribosylamine + Glycine <=> ADP + Orthophosphate + 5'-Phosphoribosylglycinamide (R04144, EC 6.3.4.13). Catalysed by phosphoribosylamine---glycine ligase: purD (ABFZ83_14565).
3) 5'-Phosphoribosylglycinamide => 5'-Phosphoribosyl-N-formylglycinamide. 10-Formyltetrahydrofolate + 5'-Phosphoribosylglycinamide <=> Tetrahydrofolate + 5'-Phosphoribosyl-N-formylglycinamide (R04325, EC 2.1.2.2). Catalysed by phosphoribosylglycinamide formyltransferase 1: purN (ABFZ83_03390).
4) 5'-Phosphoribosyl-N-formylglycinamide => 2-(Formamido)-N1-(5'-phosphoribosyl)acetamidine. ATP + 5'-Phosphoribosyl-N-formylglycinamide + L-Glutamine + H2O <=> ADP + Orthophosphate + 2-(Formamido)-N1-(5'-phosphoribosyl)acetamidine + L-Glutamate (R04463, EC 6.3.5.3). Catalysed by phosphoribosylformylglycinamidine synthase subunit PurS: purS (ABFZ83_05990); phosphoribosylformylglycinamidine synthase subunit PurQ / glutaminase: purQ (ABFZ83_05995); phosphoribosylformylglycinamidine synthase subunit PurL: purL (ABFZ83_03910).
5) 2-(Formamido)-N1-(5'-phosphoribosyl)acetamidine => Aminoimidazole ribotide. ATP + 2-(Formamido)-N1-(5'-phosphoribosyl)acetamidine <=> ADP + Orthophosphate + Aminoimidazole ribotide (R04208, EC 6.3.3.1). Catalysed by phosphoribosylformylglycinamidine cyclo-ligase: purM (ABFZ83_03395).
6) Aminoimidazole ribotide => 5-Carboxyamino-1-(5-phospho-D-ribosyl)imidazole. Reaction R07404.
7) 5-Carboxyamino-1-(5-phospho-D-ribosyl)imidazole <=> 1-(5-Phospho-D-ribosyl)-5-amino-4-imidazolecarboxylate (R07405, EC 5.4.99.18). Catalysed by 5-(carboxyamino)imidazole ribonucleotide mutase: purE (ABFZ83_05680).
8) 1-(5-Phospho-D-ribosyl)-5-amino-4-imidazolecarboxylate <=> 1-(5'-Phosphoribosyl)-5-amino-4-(N-succinocarboxamide)-imidazole. ATP + 1-(5-Phospho-D-ribosyl)-5-amino-4-imidazolecarboxylate + L-Aspartate <=> ADP + Orthophosphate + 1-(5'-Phosphoribosyl)-5-amino-4-(N-succinocarboxamide)-imidazole (R04591, EC 6.3.2.6). Catalysed by phosphoribosylaminoimidazole-succinocarboxamide synthase: purC (ABFZ83_05980).
9) 1-(5'-Phosphoribosyl)-5-amino-4-(N-succinocarboxamide)-imidazole <=> 1-(5'-Phosphoribosyl)-5-amino-4-imidazolecarboxamide. 1-(5'-Phosphoribosyl)-5-amino-4-(N-succinocarboxamide)-imidazole <=> Fumarate + 1-(5'-Phosphoribosyl)-5-amino-4-imidazolecarboxamide (R04559, EC 4.3.2.2). Catalysed by adenylosuccinate lyase: purB (ABFZ83_04125).
10) 1-(5'-Phosphoribosyl)-5-amino-4-imidazolecarboxamide => 1-(5'-Phosphoribosyl)-5-formamido-4-imidazolecarboxamide. 10-Formyltetrahydrofolate + 1-(5'-Phosphoribosyl)-5-amino-4-imidazolecarboxamide <=> Tetrahydrofolate + 1-(5'-Phosphoribosyl)-5-formamido-4-imidazolecarboxamide (R04560, EC 2.1.2.3). Catalysed by phosphoribosylaminoimidazolecarboxamide formyltransferase / IMP cyclohydrolase: purH (ABFZ83_00110).
11) 1-(5'-Phosphoribosyl)-5-formamido-4-imidazolecarboxamide <=> IMP. IMP + H2O <=> 1-(5'-Phosphoribosyl)-5-formamido-4-imidazolecarboxamide (R01127, EC 3.5.4.10). Catalysed by phosphoribosylaminoimidazolecarboxamide formyltransferase / IMP cyclohydrolase: purH.

## Guanine ribonucleotide biosynthesis, IMP => GDP,GTP (module M00050, complete in this genome)
1) IMP => Xanthosine 5'-phosphate. IMP + NAD+ + H2O <=> Xanthosine 5'-phosphate + NADH + H+ (R01130, EC 1.1.1.205). Catalysed by IMP dehydrogenase: guaB (ABFZ83_02375).
2) Xanthosine 5'-phosphate => GMP. ATP + Xanthosine 5'-phosphate + Ammonia <=> AMP + Diphosphate + GMP (R01230, EC 6.3.5.2). Catalysed by GMP synthase (glutamine-hydrolysing): guaA (ABFZ83_02385). Alternatively: ATP + Xanthosine 5'-phosphate + L-Glutamine + H2O <=> AMP + Diphosphate + GMP + L-Glutamate (R01231, EC 6.3.5.2). Catalysed by GMP synthase (glutamine-hydrolysing): guaA.
3) GMP <=> GDP. ATP + GMP <=> ADP + GDP (R00332, EC 2.7.4.8). Catalysed by guanylate kinase: gmk (ABFZ83_02605).
4) GDP <=> GTP. ATP + GDP <=> ADP + GTP (R00330, EC 2.7.4.6). Catalysed by nucleoside-diphosphate kinase: ndk (ABFZ83_05195).

## Adenine ribonucleotide biosynthesis, IMP => ADP,ATP (module M00049, complete in this genome)
1) IMP => N6-(1,2-Dicarboxyethyl)-AMP. Reaction R01135.
2) N6-(1,2-Dicarboxyethyl)-AMP => AMP. N6-(1,2-Dicarboxyethyl)-AMP <=> Fumarate + AMP (R01083, EC 4.3.2.2). Catalysed by adenylosuccinate lyase: purB.
3) AMP <=> ADP. Reaction R00127 or R00333.
4) ADP <=> ATP. ATP + NDP <=> ADP + Nucleoside triphosphate (R00331, EC 2.7.4.6). Catalysed by nucleoside-diphosphate kinase: ndk.

## Adenine ribonucleotide degradation, AMP => Urate (module M00958, partly present)
1) AMP => IMP. Reaction R00181.
2) IMP => Inosine. IMP + H2O <=> Inosine + Orthophosphate (R01126, EC 3.1.3.5). Catalysed by 5'/3'-nucleotidase: surE (ABFZ83_06820).
3) From the substrate of step 1: AMP => Adenosine. AMP + H2O <=> Adenosine + Orthophosphate (R00183, EC 3.1.3.5). Catalysed by 5'/3'-nucleotidase: surE.
4) Adenosine => Inosine. Adenosine + H2O <=> Inosine + Ammonia (R01560, EC 3.5.4.4). Catalysed by purine-nucleoside/S-methyl-5'-thioadenosine phosphorylase / adenosine deaminase: pgeF (ABFZ83_07055).
5) Inosine <=> Hypoxanthine. Inosine + Orthophosphate <=> Hypoxanthine + alpha-D-Ribose 1-phosphate (R01863, EC 2.4.2.1). Catalysed by purine-nucleoside/S-methyl-5'-thioadenosine phosphorylase / adenosine deaminase: pgeF.
6) Hypoxanthine => Xanthine. Reaction R01768 or R01769.
7) Xanthine => Urate. Reaction R02103 or R02107.

## Guanine ribonucleotide degradation, GMP => Urate (module M00959, partly present)
1) GMP => Guanosine. GMP + H2O <=> Guanosine + Orthophosphate (R01227, EC 3.1.3.5). Catalysed by 5'/3'-nucleotidase: surE.
2) Guanosine <=> Guanine. Guanosine + Orthophosphate <=> Guanine + alpha-D-Ribose 1-phosphate (R02147, EC 2.4.2.1). Catalysed by purine-nucleoside/S-methyl-5'-thioadenosine phosphorylase / adenosine deaminase: pgeF.
3) Guanine => Xanthine. Reaction R01676.
4) Xanthine => Urate. Reaction R02103 or R02107.

## Further reactions
  Hypoxanthine => IMP. IMP + Diphosphate <=> Hypoxanthine + 5-Phospho-alpha-D-ribose 1-diphosphate (R01132, EC 2.4.2.8). Catalysed by hypoxanthine phosphoribosyltransferase: ABFZ83_13295.
  dADP <=> dATP. ATP + dADP <=> ADP + dATP (R01137, EC 2.7.4.6). Catalysed by nucleoside-diphosphate kinase: ndk.
  dAMP <=> Deoxyadenosine. dAMP + H2O <=> Deoxyadenosine + Orthophosphate (R02088, EC 3.1.3.5). Catalysed by 5'/3'-nucleotidase: surE.
  Adenosine <=> Adenine. Adenosine + Orthophosphate <=> Adenine + alpha-D-Ribose 1-phosphate (R01561, EC 2.4.2.1). Catalysed by purine-nucleoside/S-methyl-5'-thioadenosine phosphorylase / adenosine deaminase: pgeF.
  Xanthine => Xanthosine 5'-phosphate. Xanthosine 5'-phosphate + Diphosphate <=> Xanthine + 5-Phospho-alpha-D-ribose 1-diphosphate (R02142, EC 2.4.2.8). Catalysed by hypoxanthine phosphoribosyltransferase: ABFZ83_13295.
  Xanthosine 5'-phosphate => Xanthosine. Xanthosine 5'-phosphate + H2O <=> Xanthosine + Orthophosphate (R02719, EC 3.1.3.5). Catalysed by 5'/3'-nucleotidase: surE.
  Urea => HCO3- + Ammonia. Urea + 2 H2O <=> HCO3- + 2 Ammonia (R13420, EC 3.5.1.5). Catalysed by urease subunit alpha: ureC (ABFZ83_00440).
  ATP => AMP. ATP + H2O <=> AMP + Diphosphate (R00087, EC 3.6.1.9). Catalysed by nucleoside triphosphate diphosphatase: mazG (ABFZ83_04055).
  Guanine => GMP. GMP + Diphosphate <=> Guanine + 5-Phospho-alpha-D-ribose 1-diphosphate (R01229, EC 2.4.2.8). Catalysed by hypoxanthine phosphoribosyltransferase: ABFZ83_13295.
  dGDP <=> dGTP. ATP + dGDP <=> ADP + dGTP (R01857, EC 2.7.4.6). Catalysed by nucleoside-diphosphate kinase: ndk.
  dGTP => dGMP. dGTP + H2O <=> dGMP + Diphosphate (R01855, EC 3.6.1.-). Catalysed by XTP/dITP diphosphohydrolase: rdgB (ABFZ83_11370).
  dGMP <=> Deoxyguanosine. dGMP + H2O <=> Deoxyguanosine + Orthophosphate (R01968, EC 3.1.3.5). Catalysed by 5'/3'-nucleotidase: surE.
  dGMP <=> dGDP. ATP + dGMP <=> ADP + dGDP (R02090, EC 2.7.4.8). Catalysed by guanylate kinase: gmk.
  N6-Succino-2-amino-2'-deoxyadenylate => dZMP. N6-Succino-2-amino-2'-deoxyadenylate <=> dZMP + Fumarate (R12851, EC 4.3.2.2). Catalysed by adenylosuccinate lyase: purB.
  dZMP => dZDP. dZMP + ATP <=> dZDP + ADP (R12852, EC 2.7.4.8). Catalysed by guanylate kinase: gmk.
  dZDP => dZTP. dZDP + ATP <=> dZTP + ADP (R12853, EC 2.7.4.6). Catalysed by nucleoside-diphosphate kinase: ndk.
  GTP => GMP. GTP + H2O <=> GMP + Diphosphate (R00426, EC 3.6.1.9). Catalysed by nucleoside triphosphate diphosphatase: mazG.
  IDP <=> ITP. ATP + IDP <=> ADP + ITP (R00722, EC 2.7.4.6). Catalysed by nucleoside-diphosphate kinase: ndk.
  ITP => IMP. ITP + H2O <=> IMP + Diphosphate (R00720, EC 3.6.1.66). Catalysed by XTP/dITP diphosphohydrolase: rdgB; nucleoside triphosphate diphosphatase: mazG.
  XTP => Xanthosine 5'-phosphate. XTP + H2O <=> Xanthosine 5'-phosphate + Diphosphate (R02720, EC 3.6.1.66). Catalysed by XTP/dITP diphosphohydrolase: rdgB.
  dIDP <=> dITP. ATP + dIDP <=> ADP + dITP (R03530, EC 2.7.4.6). Catalysed by nucleoside-diphosphate kinase: ndk.
  dITP => 2'-Deoxyinosine 5'-phosphate. dITP + H2O <=> 2'-Deoxyinosine 5'-phosphate + Diphosphate (R03531, EC 3.6.1.66). Catalysed by XTP/dITP diphosphohydrolase: rdgB.
  2',3'-Cyclic AMP => 3'-AMP. 2',3'-Cyclic AMP + H2O <=> 3'-AMP (R03537, EC 3.1.4.16). Catalysed by 2',3'-cyclic-nucleotide 2'-phosphodiesterase: ABFZ83_10975.
  3'-AMP => Adenosine. 3'-AMP + H2O <=> Adenosine + Orthophosphate (R01562, EC 3.1.3.6). Catalysed by 5'/3'-nucleotidase: surE.
  2',3'-Cyclic GMP => Guanosine 3'-phosphate. 2',3'-Cyclic GMP + H2O <=> Guanosine 3'-phosphate (R05135, EC 3.1.4.16). Catalysed by 2',3'-cyclic-nucleotide 2'-phosphodiesterase: ABFZ83_10975.
  Guanosine 3'-phosphate => Guanosine. Guanosine 3'-phosphate + H2O <=> Guanosine + Orthophosphate (R02148, EC 3.1.3.6). Catalysed by 5'/3'-nucleotidase: surE.
  Sulfate => Adenylyl sulfate. ATP + Sulfate <=> Diphosphate + Adenylyl sulfate (R00529, EC 2.7.7.4). Catalysed by bifunctional enzyme CysN/CysC: cysN (ABFZ83_02815); sulfate adenylyltransferase subunit 2: cysD (ABFZ83_02820).
  Adenylyl sulfate => 3'-Phosphoadenylyl sulfate. ATP + Adenylyl sulfate <=> ADP + 3'-Phosphoadenylyl sulfate (R00509, EC 2.7.1.25). Catalysed by bifunctional enzyme CysN/CysC: cysN.

## Modules complete in this genome
  De novo purine biosynthesis, PRPP + glutamine => IMP (M00048)
  Adenine ribonucleotide biosynthesis, IMP => ADP,ATP (M00049)
  Guanine ribonucleotide biosynthesis, IMP => GDP,GTP (M00050)
